EMBL GEMs Actinomadura macra NBRC 14102: Lysine metabolism
Organism: Actinomadura macra NBRC 14102
6 reactions and 6 genes.
The model file names no subsystems; reactions are grouped by the subsystem or pathway that their identifiers have in BiGG, VMH, KEGG or MetaCyc, so a group may be only a fragment of its pathway.

1. Lysine oxygenase, EC 1.13.12.2
   L-Lysine + O2 → CO2 + H+ + H2O + 5-Aminopentanamide  (cytosol)

2. APENTAMAH, EC 3.5.1.30
   H2O + 5-Aminopentanamide → 5-Aminopentanoate + Ammonia  (cytosol)
   Genes: WP_067462185.1

3. 5-aminopentanoate:2-oxoglutarate aminotransferase, EC 2.6.1.48
   2-Oxoglutarate + 5-Aminopentanoate ⇌ L-Glutamate + 5-Oxopentanoate  (cytosol)
   Genes: WP_067457658.1

4. Glutarate-semialdehyde:NAD+ oxidoreductase, EC 1.2.1.20
   H2O + NAD+ + 5-Oxopentanoate → 2 H+ + NADH + Glutarate  (cytosol)
   Genes: WP_067452393.1 or WP_067468803.1

5. Glutaryl-CoA synthetase, EC 6.2.1.6
   ATP + CoA + Glutarate → ADP + Phosphate + Glutaryl-CoA  (cytosol)
   Genes: WP_067458605.1

6. Glutaryl-CoA dehydrogenase (citosol), EC 1.3.99.7
   FAD + H+ + Glutaryl-CoA → Crotonoyl-CoA + CO2 + FADH2  (cytosol)
   Genes: WP_067466325.1

Genes: WP_067462185.1, WP_067457658.1, WP_067458605.1, WP_067466325.1, WP_067452393.1, WP_067468803.1